Organism: Secundilactobacillus kimchicus JCM 15530. Proteins placed by automatic annotation (unreviewed entries).

Sub-pathway: L-homoserine from L-aspartate
Step 1 of 3: aspartate kinase (EC 2.7.2.4). Genes: FC96_GL002009 (A0A0R1HN70), FC96_GL000958 (A0A0R1HXM2)
  L-aspartate + ATP = 4-phospho-L-aspartate + ADP [RHEA:23776]
Step 2 of 3: aspartate-semialdehyde dehydrogenase (EC 1.2.1.11). Genes: asd (FC96_GL000965, A0A0R1HQS5)
  L-aspartate 4-semialdehyde + phosphate + NADP(+) = 4-phospho-L-aspartate + NADPH + H(+) [RHEA:24284]
Step 3 of 3: homoserine dehydrogenase (EC 1.1.1.3). Genes: FC96_GL001673 (A0A0R1HYI5)
  L-homoserine + NADP(+) = L-aspartate 4-semialdehyde + NADPH + H(+) [RHEA:15761]

Sub-pathway: L-methionine from L-homocysteine (MetE route)
Step 1 of 1: 5-methyltetrahydropteroyltriglutamate--homocysteine S-methyltransferase (EC 2.1.1.14). Genes: metE (FC96_GL002484, A0A0R1HKZ5)
  5-methyltetrahydropteroyltri-L-glutamate + L-homocysteine = tetrahydropteroyltri-L-glutamate + L-methionine [RHEA:21196]

Sub-pathway: O-acetyl-L-homoserine from L-homoserine
Step 1 of 1: homoserine O-acetyltransferase (EC 2.3.1.31). Genes: metAA (FC96_GL001116, A0A0R1HPK6)
  L-homoserine + acetyl-CoA = O-acetyl-L-homoserine + CoA [RHEA:13701]

Pathway: L-methionine biosynthesis via de novo pathway (amino-acid biosynthesis) in Secundilactobacillus kimchicus JCM 15530.
